# RNA polymerase - Vibrio gigantis
KEGG pathway vgi03020
Organism: Vibrio gigantis (Prokaryotes > Bacteria > other Gammaproteobacteria > Vibrio)
Projected from a reference pathway through KEGG orthologs, so not all of it need apply to this organism.
Only part of this genome's gene assignments is listed here.
Class: Genetic Information Processing > Transcription

[Genes]
  rpoA (MID13_13920): DNA-directed RNA polymerase subunit alpha [K03040; EC 2.7.7.6]
  rpoC (MID13_14670): DNA-directed RNA polymerase subunit beta' [K03046; EC 2.7.7.6]
  rpoZ (MID13_00735): DNA-directed RNA polymerase subunit omega [K03060; EC 2.7.7.6]
